Nitrogen metabolism in Lepidopterella palustris CBS 459.81

Class: Energy metabolism. Proteins placed by automatic annotation (unreviewed entries).

Member: glutamate synthase (NADH) (EC 1.4.1.14). Genes: K432DRAFT_406739 (A0A8E2JD15)
  2 L-glutamate + NAD(+) = L-glutamine + 2-oxoglutarate + NADH + H(+) [RHEA:13753]
